MapMan bin: Amino acid metabolism > biosynthesis > shikimate family > tryptophan > anthranilate synthase heterodimer > subunit beta
Species: Elaeis guineensis
Database: MapMan bin assignment (PLAZA 5.0)
Identifier: 4.1.5.3.1.2
Parent bin: Amino acid metabolism > biosynthesis > shikimate family > tryptophan > anthranilate synthase heterodimer

Genes assigned to this bin (2):
- p5.00_sc00164_p0027
- p5.00_sc00317_p0003
